L-histidine biosynthesis in Zygotorulaspora mrakii

Class: Amino-acid biosynthesis. Proteins placed by automatic annotation (unreviewed entries).

Sub-pathway: L-histidine from 5-phospho-alpha-D-ribose 1-diphosphate
Step 1 of 9: ATP phosphoribosyltransferase (EC 2.4.2.17). Genes: HG535_0F03660 (A0A7H9B5A0)
  1-(5-phospho-beta-D-ribosyl)-ATP + diphosphate = 5-phospho-alpha-D-ribose 1-diphosphate + ATP [RHEA:18473]
Step 3 of 9: phosphoribosyl-AMP cyclohydrolase (EC 3.5.4.19); phosphoribosyl-ATP diphosphatase (EC 3.6.1.31); histidinol dehydrogenase (EC 1.1.1.23). Genes: HG535_0A00640 (A0A7H9AV38)
  1-(5-phospho-beta-D-ribosyl)-5'-AMP + H2O = 1-(5-phospho-beta-D-ribosyl)-5-[(5-phospho-beta-D-ribosylamino)methylideneamino]imidazole-4-carboxamide [RHEA:20049]
  1-(5-phospho-beta-D-ribosyl)-ATP + H2O = 1-(5-phospho-beta-D-ribosyl)-5'-AMP + diphosphate + H(+) [RHEA:22828]
  L-histidinol + 2 NAD(+) + H2O = L-histidine + 2 NADH + 3 H(+) [RHEA:20641]
Step 4 of 9: 1-(5-phosphoribosyl)-5-[(5-phosphoribosylamino)methylideneamino]imidazole-4-carboxamide isomerase (EC 5.3.1.16). Genes: HG535_0F03240 (A0A7H9B5R3)
  1-(5-phospho-beta-D-ribosyl)-5-[(5-phospho-beta-D-ribosylamino)methylideneamino]imidazole-4-carboxamide = 5-[(5-phospho-1-deoxy-D-ribulos-1-ylimino)methylamino]-1-(5-phospho-beta-D-ribosyl)imidazole-4-carboxamide [RHEA:15469]
Step 5 of 9: imidazole glycerol-phosphate synthase (EC 4.3.2.10); glutaminase (EC 3.5.1.2). Genes: HG535_0B01750 (A0A7H9AY86)
  5-[(5-phospho-1-deoxy-D-ribulos-1-ylimino)methylamino]-1-(5-phospho-beta-D-ribosyl)imidazole-4-carboxamide + L-glutamine = D-erythro-1-(imidazol-4-yl)glycerol 3-phosphate + 5-amino-1-(5-phospho-beta-D-ribosyl)imidazole-4-carboxamide + L-glutamate + H(+) [RHEA:24793]
  L-glutamine + H2O = L-glutamate + NH4(+) [RHEA:15889]
Step 6 of 9: imidazoleglycerol-phosphate dehydratase (EC 4.2.1.19). Genes: HG535_0A03840 (A0A7H9AVW9)
  D-erythro-1-(imidazol-4-yl)glycerol 3-phosphate = 3-(imidazol-4-yl)-2-oxopropyl phosphate + H2O [RHEA:11040]
Step 8 of 9: histidinol-phosphatase (EC 3.1.3.15). Genes: HG535_0C04560 (A0A7H9B2V9)
  L-histidinol phosphate + H2O = L-histidinol + phosphate [RHEA:14465]
